Valine, leucine and isoleucine biosynthesis in Kluyveromyces marxianus
Subsystem of Kluyveromyces_marxianus (Yeast-Species-GEMs, models), a genome-scale metabolic model of Kluyveromyces marxianus. It holds 22 reactions and 12 genes.

1. 2-oxo-4-methyl-3-carboxypentanoate decarboxylation, EC 2.6.1.42
   (2S)-2-isopropyl-3-oxosuccinate + H+ → 4-methyl-2-oxopentanoate + CO2  (mitochondrion)
   Genes: BAT1 [W0T5N8_KLUMD]

2. leucine transaminase, EC 2.6.1.42
   2-oxoglutarate + L-leucine ⇌ 4-methyl-2-oxopentanoate + L-glutamate  (mitochondrion)
   Genes: BAT1 [W0T5N8_KLUMD]

3. isoleucine transaminase, EC 2.6.1.42
   2-oxoglutarate + L-isoleucine ⇌ (S)-3-methyl-2-oxopentanoate + L-glutamate  (mitochondrion)
   Genes: BAT1 [W0T5N8_KLUMD]

4. valine transaminase, mitochondiral, EC 2.6.1.42
   2-oxoglutarate + L-valine ⇌ 3-methyl-2-oxobutanoate + L-glutamate  (mitochondrion)
   Genes: BAT1 [W0T5N8_KLUMD]

5. 2-isopropylmalate synthase, EC 2.3.3.13
   3-methyl-2-oxobutanoate + acetyl-CoA + H2O → 2-isopropylmalate + CoA + H+  (mitochondrion)
   Genes: LEU4 [W0TE03_KLUMD]

6. 3-isopropylmalate dehydratase, EC 4.2.1.33
   (2R,3S)-3-isopropylmalate ⇌ 2-isopropylmaleic acid + H2O  (cytoplasm)
   Genes: LEU1 [W0TCR6_KLUMD]

7. 2-isopropylmalate hydratase, EC 4.2.1.33
   2-isopropylmaleic acid + H2O ⇌ 2-isopropylmalate  (cytoplasm)
   Genes: LEU1 [W0TCR6_KLUMD]

8. 3-isopropylmalate dehydrogenase, EC 1.1.1.85
   (2R,3S)-3-isopropylmalate + NAD → (2S)-2-isopropyl-3-oxosuccinate + H+ + NADH  (cytoplasm)
   Genes: LEU2 [W0T818_KLUMD]

9. 2-oxo-4-methyl-3-carboxypentanoate decarboxylation, EC 2.6.1.42
   (2S)-2-isopropyl-3-oxosuccinate + H+ → 4-methyl-2-oxopentanoate + CO2  (cytoplasm)
   Genes: BAT2 [YJR148W]

10. leucine transaminase, EC 2.6.1.42
   2-oxoglutarate + L-leucine ⇌ 4-methyl-2-oxopentanoate + L-glutamate  (cytoplasm)
   Genes: BAT2 [YJR148W]

11. isoleucine transaminase, EC 2.6.1.42
   2-oxoglutarate + L-isoleucine ⇌ (S)-3-methyl-2-oxopentanoate + L-glutamate  (cytoplasm)
   Genes: BAT2 [YJR148W]

12. valine transaminase, EC 2.6.1.42
   2-oxoglutarate + L-valine ⇌ 3-methyl-2-oxobutanoate + L-glutamate  (cytoplasm)
   Genes: BAT2 [YJR148W]

13. 2-isopropylmalate synthase, EC 2.3.3.13
   3-methyl-2-oxobutanoate + acetyl-CoA + H2O → 2-isopropylmalate + CoA + H+  (cytoplasm)
   Genes: LEU4 [W0TE03_KLUMD] or LEU9 [YOR108W]

14. acetolactate synthase, EC 2.2.1.6
   H+ + 2 pyruvate → 2-acetyllactic acid + CO2  (mitochondrion)
   Genes: (ILV6 [W0T8S2_KLUMD] and ILV2 [W0T7M0_KLUMD]) or ILV2 [W0T7M0_KLUMD]

15. acetohydroxy acid isomeroreductase, EC 1.1.1.86
   2-acetyllactic acid + H+ + NADPH → (R)-2,3-dihydroxy-3-methylbutanoate + NADP(+)  (mitochondrion)
   Genes: ILV5 [W0TAV6_KLUMD]

16. dihydroxy-acid dehydratase (2,3-dihydroxy-3-methylbutanoate), EC 4.2.1.9
   (R)-2,3-dihydroxy-3-methylbutanoate → 3-methyl-2-oxobutanoate + H2O  (mitochondrion)
   Genes: ILV3 [W0TB52_KLUMD]

17. L-serine deaminase, EC 4.3.1.17, 4.3.1.19
   L-serine → ammonium + pyruvate  (cytoplasm)
   Genes: CHA1 [W0T6Q1_KLUMD]

18. L-threonine deaminase, EC 4.3.1.17, 4.3.1.19
   L-threonine → 2-oxobutanoate + ammonium  (cytoplasm)
   Genes: CHA1 [W0T6Q1_KLUMD]

19. L-threonine deaminase, EC 4.3.1.19
   L-threonine → 2-oxobutanoate + ammonium  (mitochondrion)
   Genes: ILV1 [W0TDS0_KLUMD]

20. 2-aceto-2-hydroxybutanoate synthase, EC 2.2.1.6
   2-oxobutanoate + H+ + pyruvate → (S)-2-acetyl-2-hydroxybutanoate + CO2  (mitochondrion)
   Genes: (ILV6 [W0T8S2_KLUMD] and ILV2 [W0T7M0_KLUMD]) or ILV2 [W0T7M0_KLUMD]

21. ketol-acid reductoisomerase (2-aceto-2-hydroxybutanoate), EC 1.1.1.86
   (S)-2-acetyl-2-hydroxybutanoate + H+ + NADPH → (2R,3R)-2,3-dihydroxy-3-methylpentanoate + NADP(+)  (mitochondrion)
   Genes: ILV5 [W0TAV6_KLUMD]

22. dihydroxy-acid dehydratase (2,3-dihydroxy-3-methylpentanoate), EC 4.2.1.9
   (2R,3R)-2,3-dihydroxy-3-methylpentanoate → (S)-3-methyl-2-oxopentanoate + H2O  (mitochondrion)
   Genes: ILV3 [W0TB52_KLUMD]